NAD biosynthesis in Flagellatimonas centrodinii R2A-3

Genome GCF_016918765.2 (Gammaproteobacteria); 6 of 9 orthologous groups present.

- NadB, Aspartate oxidase (COG0029; EC 1.4.3.16): JN531_RS15960 (WP_228349845.1, 533 aa)
  L-aspartate + O2 = iminosuccinate + H2O2
- NadA, Quinolinate synthase (COG0379; EC 2.5.1.72): JN531_RS13905 (WP_228349458.1, 365 aa)
  iminosuccinate + dihydroxyacetone phosphate = quinolinate + phosphate + 2 H2O + H(+)
- NadC, Nicotinate-nucleotide pyrophosphorylase (COG0157; EC 2.4.2.19): JN531_RS13845 (WP_228349448.1, 286 aa)
  nicotinate beta-D-ribonucleotide + CO2 + diphosphate = quinolinate + 5-phospho-alpha-D-ribose 1-diphosphate + 2 H(+)
- NadD, Nicotinate mononucleotide adenylyltransferase (COG1057; EC 2.7.7.18): JN531_RS03600 (WP_228347486.1, 205 aa)
  nicotinate beta-D-ribonucleotide + ATP + H(+) = deamido-NAD(+) + diphosphate
- NadE, NAD+ synthase (COG0171; EC 6.3.1.5): JN531_RS09365 (WP_228348607.1, 537 aa)
  deamido-NAD(+) + NH4(+) + ATP = AMP + diphosphate + NAD(+) + H(+)
- PncC, Nicotinamide mononucleotide deamidase (COG1546; EC 3.5.1.42): JN531_RS09905 (WP_228348712.1, 159 aa)
  beta-nicotinamide D-ribonucleotide + H2O = nicotinate beta-D-ribonucleotide + NH4(+)
Not found in this genome: PncB (COG1488), NadR (COG1056), NadR3 (COG3172)
